A KEGG organism pathway
Organism: Marinobacter metalliresistant (Prokaryotes > Bacteria > other Gammaproteobacteria > Marinobacter)
The steps and any description are KEGG's general ones. This genome's genes are matched to them by orthology.

## Reaction sequence 1 (genes listed for only part of it)
Step 1: Triacylglycerol => 1,2-Diacyl-sn-glycerol. Triacylglycerol + H2O <=> 1,2-Diacyl-sn-glycerol + Fatty acid (R02250, EC 3.1.1.3). Catalysed by triacylglycerol lipase: NLK58_10945, NLK58_16020; TAG lipase / steryl ester hydrolase / phospholipase A2 / LPA acyltransferase: NLK58_03270.
Step 2: 1,2-Diacyl-sn-glycerol => 1-Acylglycerol. 1,2-Diacyl-sn-glycerol + H2O <=> 1-Acylglycerol + Fatty acid (R02687, EC 3.1.1.3). Catalysed by triacylglycerol lipase: NLK58_10945, NLK58_16020; TAG lipase / steryl ester hydrolase / phospholipase A2 / LPA acyltransferase: NLK58_03270.
Step 3: 1-Acylglycerol => Glycerol. Reaction R01351. No gene is listed for this step.

## Further reactions
sn-Glycerol 3-phosphate => 1-Acyl-sn-glycerol 3-phosphate. sn-Glycerol 3-phosphate + Acyl-CoA <=> 1-Acyl-sn-glycerol 3-phosphate + CoA (R00851, EC 2.3.1.15). Catalysed by glycerol-3-phosphate O-acyltransferase: plsB (NLK58_18570).
1-Acyl-sn-glycerol 3-phosphate => Phosphatidate. Phosphatidate + CoA <=> 1-Acyl-sn-glycerol 3-phosphate + Acyl-CoA (R02241, EC 2.3.1.51). Catalysed by 1-acyl-sn-glycerol-3-phosphate acyltransferase: NLK58_11450, NLK58_11805; TAG lipase / steryl ester hydrolase / phospholipase A2 / LPA acyltransferase: NLK58_03270.
1,2-Diacyl-sn-glycerol => Triacylglycerol. Triacylglycerol + CoA <=> 1,2-Diacyl-sn-glycerol + Acyl-CoA (R02251, EC 2.3.1.20). Catalysed by wax synthase / diacylglycerol O-acyltransferase: NLK58_08855, NLK58_10305, NLK58_10565, NLK58_12150, NLK58_17375.
Glycerol => sn-Glycerol 3-phosphate. ATP + Glycerol <=> ADP + sn-Glycerol 3-phosphate (R00847, EC 2.7.1.30). Catalysed by glycerol kinase: glpK (NLK58_04565), glpK (NLK58_18305).
Acyl phosphate + sn-Glycerol 3-phosphate => 1-Acyl-sn-glycerol 3-phosphate. Acyl phosphate + sn-Glycerol 3-phosphate <=> 1-Acyl-sn-glycerol 3-phosphate + Orthophosphate (R12241, EC 2.3.1.275). Catalysed by acyl phosphate:glycerol-3-phosphate acyltransferase: plsY (NLK58_15915).
1,2-Diacyl-sn-glycerol => 1,2-Diacyl-3-alpha-D-glucosyl-sn-glycerol. UDP-glucose + 1,2-Diacyl-sn-glycerol <=> UDP + 1,2-Diacyl-3-alpha-D-glucosyl-sn-glycerol (R10850, EC 2.4.1.337). Catalysed by 1,2-diacylglycerol 3-alpha-glucosyltransferase: NLK58_08635.
D-Glyceraldehyde <=> D-Glycerate. D-Glyceraldehyde + NAD+ + H2O <=> D-Glycerate + NADH + H+ (R01752, EC 1.2.1.3). Catalysed by aldehyde dehydrogenase (NAD+): NLK58_14480.
D-Glycerate => 3-Phospho-D-glycerate. ATP + D-Glycerate <=> ADP + 3-Phospho-D-glycerate (R01514, EC 2.7.1.31). Catalysed by D-glycerate 3-kinase: NLK58_19960.
Acyl-[acyl-carrier protein] => Acyl phosphate. Acyl-[acyl-carrier protein] + Orthophosphate <=> Acyl phosphate + Acyl-carrier protein (R12240, EC 2.3.1.274). Catalysed by phosphate acyltransferase: plsX (NLK58_04830).

The pathway described above: Glycerolipid metabolism - Marinobacter metalliresistant
KEGG pathway mmee00561
Class: Metabolism > Lipid metabolism
